A KEGG organism pathway
Organism: Candidatus Brevifilum fermentans (Prokaryotes > Bacteria > Chloroflexota > Brevifilum)
Projected from a reference pathway through KEGG orthologs, so not all of it need apply to this organism.
Only part of this genome's gene assignments is listed here.

Reaction sequence 1 (genes listed for only part of it)
Step 1: AMP => IMP. Reaction R00181.
Step 2: IMP => Inosine. IMP + H2O <=> Inosine + Orthophosphate (R01126, EC 3.1.3.5). Catalysed by 5'-nucleotidase: nagD (CFX1CAM_1291); 5'/3'-nucleotidase: surE (CFX1CAM_0375), surE (CFX1CAM_0611).
Step 3: From the substrate of step 1: AMP => Adenosine. AMP + H2O <=> Adenosine + Orthophosphate (R00183, EC 3.1.3.5). Catalysed by 5'-nucleotidase: nagD; 5'/3'-nucleotidase: surE.
Step 4: Adenosine => Inosine. Adenosine + H2O <=> Inosine + Ammonia (R01560, EC 3.5.4.4). Catalysed by adenosine deaminase: add (CFX1CAM_0864); purine-nucleoside/S-methyl-5'-thioadenosine phosphorylase / adenosine deaminase: CFX1CAM_1483.
Step 5: Inosine <=> Hypoxanthine. Inosine + Orthophosphate <=> Hypoxanthine + alpha-D-Ribose 1-phosphate (R01863, EC 2.4.2.1). Catalysed by purine-nucleoside phosphorylase: punA (CFX1CAM_1532); purine-nucleoside/S-methyl-5'-thioadenosine phosphorylase / adenosine deaminase: CFX1CAM_1483.
Step 6: Hypoxanthine => Xanthine. Hypoxanthine + NAD+ + H2O <=> Xanthine + NADH + H+ (R01768, EC 1.17.1.4). Catalysed by xanthine dehydrogenase FAD-binding subunit: CFX1CAM_1328.
Step 7: Xanthine => Urate. Xanthine + NAD+ + H2O <=> Urate + NADH + H+ (R02103, EC 1.17.1.4). Catalysed by xanthine dehydrogenase FAD-binding subunit: CFX1CAM_1328.

Reaction sequence 2 (genes listed for only part of it)
Step 1: IMP => Xanthosine 5'-phosphate. Reaction R01130.
Step 2: Xanthosine 5'-phosphate => GMP. ATP + Xanthosine 5'-phosphate + Ammonia <=> AMP + Diphosphate + GMP (R01230, EC 6.3.5.2). Catalysed by GMP synthase (glutamine-hydrolysing): guaA (CFX1CAM_0443). Alternatively: ATP + Xanthosine 5'-phosphate + L-Glutamine + H2O <=> AMP + Diphosphate + GMP + L-Glutamate (R01231, EC 6.3.5.2). Catalysed by GMP synthase (glutamine-hydrolysing): guaA.
Step 3: GMP <=> GDP. ATP + GMP <=> ADP + GDP (R00332, EC 2.7.4.8). Catalysed by guanylate kinase: gmk (CFX1CAM_1905).
Step 4: GDP <=> GTP. Reaction R00330.

Reaction sequence 3 (genes listed for only part of it)
Step 1: GMP => Guanosine. GMP + H2O <=> Guanosine + Orthophosphate (R01227, EC 3.1.3.5). Catalysed by 5'-nucleotidase: nagD; 5'/3'-nucleotidase: surE.
Step 2: Guanosine <=> Guanine. Guanosine + Orthophosphate <=> Guanine + alpha-D-Ribose 1-phosphate (R02147, EC 2.4.2.1). Catalysed by purine-nucleoside phosphorylase: punA; purine-nucleoside/S-methyl-5'-thioadenosine phosphorylase / adenosine deaminase: CFX1CAM_1483.
Step 3: Guanine => Xanthine. Reaction R01676.
Step 4: Xanthine => Urate. Reaction R02103 (CFX1CAM_1328), as in step 7 of reaction sequence 1.

Further reactions
* AMP <=> ADP. ATP + AMP <=> 2 ADP (R00127, EC 2.7.4.3). Catalysed by adenylate kinase: adk (CFX1CAM_0541).
* D-Ribose 5-phosphate => 5-Phospho-alpha-D-ribose 1-diphosphate. ATP + D-Ribose 5-phosphate <=> AMP + 5-Phospho-alpha-D-ribose 1-diphosphate (R01049, EC 2.7.6.1). Catalysed by ribose-phosphate pyrophosphokinase: prs (CFX1CAM_1496).
* Adenine => Hypoxanthine. Adenine + H2O <=> Hypoxanthine + Ammonia (R01244, EC 3.5.4.2). Catalysed by adenine deaminase: ade (CFX1CAM_0078).
* Hypoxanthine => IMP. IMP + Diphosphate <=> Hypoxanthine + 5-Phospho-alpha-D-ribose 1-diphosphate (R01132, EC 2.4.2.8). Catalysed by hypoxanthine phosphoribosyltransferase: hpt (CFX1CAM_1733).
* Adenine <=> Deoxyadenosine. Deoxyadenosine + Orthophosphate <=> Adenine + 2-Deoxy-D-ribose 1-phosphate (R02557, EC 2.4.2.1). Catalysed by purine-nucleoside phosphorylase: punA.
* Deoxyadenosine => dAMP. ATP + Deoxyadenosine <=> ADP + dAMP (R02089, EC 2.7.1.76). Catalysed by deoxyadenosine/deoxycytidine kinase: CFX1CAM_0378, CFX1CAM_1762.
* dAMP <=> dADP. ATP + dAMP <=> ADP + dADP (R01547, EC 2.7.4.3). Catalysed by adenylate kinase: adk.
* dAMP <=> Deoxyadenosine. dAMP + H2O <=> Deoxyadenosine + Orthophosphate (R02088, EC 3.1.3.5). Catalysed by 5'-nucleotidase: nagD; 5'/3'-nucleotidase: surE.
* Deoxyadenosine => Deoxyinosine. Deoxyadenosine + H2O <=> Deoxyinosine + Ammonia (R02556, EC 3.5.4.4). Catalysed by adenosine deaminase: add.
* Deoxyinosine <=> Hypoxanthine. Deoxyinosine + Orthophosphate <=> Hypoxanthine + 2-Deoxy-D-ribose 1-phosphate (R02748, EC 2.4.2.1). Catalysed by purine-nucleoside phosphorylase: punA.
* Adenosine <=> AMP. ATP + Adenosine <=> ADP + AMP (R00185, EC 2.7.1.20). Catalysed by adenosine kinase: adoK (CFX1CAM_1710).
* Adenosine <=> Adenine. Adenosine + Orthophosphate <=> Adenine + alpha-D-Ribose 1-phosphate (R01561, EC 2.4.2.1). Catalysed by purine-nucleoside phosphorylase: punA; purine-nucleoside/S-methyl-5'-thioadenosine phosphorylase / adenosine deaminase: CFX1CAM_1483.
* Xanthine => Xanthosine 5'-phosphate. Xanthosine 5'-phosphate + Diphosphate <=> Xanthine + 5-Phospho-alpha-D-ribose 1-diphosphate (R02142, EC 2.4.2.22, 2.4.2.8). Catalysed by hypoxanthine phosphoribosyltransferase: hpt; xanthine phosphoribosyltransferase: xpt (CFX1CAM_0445).
* Xanthosine 5'-phosphate => Xanthosine. Xanthosine 5'-phosphate + H2O <=> Xanthosine + Orthophosphate (R02719, EC 3.1.3.5). Catalysed by 5'-nucleotidase: nagD; 5'/3'-nucleotidase: surE.
* Xanthosine <=> Xanthine. Xanthosine + Orthophosphate <=> Xanthine + alpha-D-Ribose 1-phosphate (R02297, EC 2.4.2.1). Catalysed by purine-nucleoside phosphorylase: punA.
* Carbamoyl phosphate => HCO3- + Ammonia. ATP + Ammonia + HCO3- <=> ADP + Carbamoyl phosphate + H2O (R00150, EC 2.7.2.2). Catalysed by carbamate kinase: yahI (CFX1CAM_0353).
* ADP => P1,P4-Bis(5'-adenosyl)tetraphosphate. ADP + ATP <=> Orthophosphate + P1,P4-Bis(5'-adenosyl)tetraphosphate (R00126, EC 2.7.7.53). Catalysed by ATP adenylyltransferase: CFX1CAM_2088.
* ADP => dADP. dADP + Thioredoxin disulfide + H2O <=> Thioredoxin + ADP (R02017, EC 1.17.4.1). Catalysed by ribonucleoside-diphosphate reductase alpha chain: CFX1CAM_1760.
* ATP => 3',5'-Cyclic AMP. ATP <=> 3',5'-Cyclic AMP + Diphosphate (R00089, EC 4.6.1.1). Catalysed by adenylate cyclase, class 2: CFX1CAM_2281.
* Guanine => GMP. GMP + Diphosphate <=> Guanine + 5-Phospho-alpha-D-ribose 1-diphosphate (R01229, EC 2.4.2.22, 2.4.2.8). Catalysed by hypoxanthine phosphoribosyltransferase: hpt; xanthine phosphoribosyltransferase: xpt.
* GDP => dGDP. dGDP + Thioredoxin disulfide + H2O <=> GDP + Thioredoxin (R02019, EC 1.17.4.1). Catalysed by ribonucleoside-diphosphate reductase alpha chain: CFX1CAM_1760.
* dGTP => dGMP. dGTP + H2O <=> dGMP + Diphosphate (R01855, EC 3.6.1.-). Catalysed by XTP/dITP diphosphohydrolase: CFX1CAM_1665.
* dGMP <=> Deoxyguanosine. dGMP + H2O <=> Deoxyguanosine + Orthophosphate (R01968, EC 3.1.3.5). Catalysed by 5'-nucleotidase: nagD; 5'/3'-nucleotidase: surE.
* dGMP <=> dGDP. ATP + dGMP <=> ADP + dGDP (R02090, EC 2.7.4.8). Catalysed by guanylate kinase: gmk.
* dZMP => dZDP. dZMP + ATP <=> dZDP + ADP (R12852, EC 2.7.4.8). Catalysed by guanylate kinase: gmk.
* Deoxyguanosine <=> Guanine. Deoxyguanosine + Orthophosphate <=> Guanine + 2-Deoxy-D-ribose 1-phosphate (R01969, EC 2.4.2.1). Catalysed by purine-nucleoside phosphorylase: punA.
* dGTP => Deoxyguanosine. dGTP + H2O <=> Deoxyguanosine + Triphosphate (R01856, EC 3.1.5.1). Catalysed by dGTPase: CFX1CAM_1694.
* GTP => Guanosine 3'-diphosphate 5'-triphosphate. ATP + GTP <=> AMP + Guanosine 3'-diphosphate 5'-triphosphate (R00429, EC 2.7.6.5). Catalysed by GTP diphosphokinase / guanosine-3',5'-bis(diphosphate) 3'-diphosphatase: relA (CFX1CAM_1410), hddc (CFX1CAM_1831).
* Guanosine 3',5'-bis(diphosphate) <=> GDP. Guanosine 3',5'-bis(diphosphate) + H2O <=> GDP + Diphosphate (R00336, EC 3.1.7.2). Catalysed by GTP diphosphokinase / guanosine-3',5'-bis(diphosphate) 3'-diphosphatase: relA, hddc.
* GTP => 3',5'-Cyclic GMP. GTP <=> 3',5'-Cyclic GMP + Diphosphate (R00434, EC 4.6.1.1). Catalysed by adenylate cyclase, class 2: CFX1CAM_2281.
* ITP => IDP. ITP + H2O <=> IDP + Orthophosphate (R00719, EC 3.6.1.73). Catalysed by inosine/xanthosine triphosphatase: CFX1CAM_0663.
* ITP => IMP. ITP + H2O <=> IMP + Diphosphate (R00720, EC 3.6.1.66). Catalysed by XTP/dITP diphosphohydrolase: CFX1CAM_1665.
* ADP-ribose => D-Ribose 5-phosphate. ADP-ribose + H2O <=> AMP + D-Ribose 5-phosphate (R01054, EC 3.6.1.13, 3.6.1.-). Catalysed by ADP-ribose diphosphatase: CFX1CAM_0327.
* alpha-D-Ribose 1-phosphate <=> D-Ribose 5-phosphate (R01057, EC 5.4.2.2). Catalysed by phosphoglucomutase: pgm (CFX1CAM_2034).
* XTP => Xanthosine 5'-phosphate. XTP + H2O <=> Xanthosine 5'-phosphate + Diphosphate (R02720, EC 3.6.1.66). Catalysed by XTP/dITP diphosphohydrolase: CFX1CAM_1665.
* dITP => 2'-Deoxyinosine 5'-phosphate. dITP + H2O <=> 2'-Deoxyinosine 5'-phosphate + Diphosphate (R03531, EC 3.6.1.66). Catalysed by XTP/dITP diphosphohydrolase: CFX1CAM_1665.
* 3'-AMP => Adenosine. 3'-AMP + H2O <=> Adenosine + Orthophosphate (R01562, EC 3.1.3.6). Catalysed by 5'/3'-nucleotidase: surE.
* Guanosine 3'-phosphate => Guanosine. Guanosine 3'-phosphate + H2O <=> Guanosine + Orthophosphate (R02148, EC 3.1.3.6). Catalysed by 5'/3'-nucleotidase: surE.
* Adenylyl sulfate => P1,P4-Bis(5'-adenosyl)tetraphosphate. Adenylyl sulfate + ATP <=> Sulfate + P1,P4-Bis(5'-adenosyl)tetraphosphate (R01618, EC 2.7.7.53). Catalysed by ATP adenylyltransferase: CFX1CAM_2088.

Name of this pathway: Purine metabolism - Candidatus Brevifilum fermentans
KEGG pathway abat00230
Class: Metabolism > Nucleotide metabolism

Modules complete in this genome
* PRPP biosynthesis, ribose-5P => PRPP (M00005)
